# Fatty acid degradation - Lactobacillus helveticus CNRZ32
KEGG pathway lhv00071
Organism: Lactobacillus helveticus CNRZ32 (Prokaryotes > Bacteria > Bacilli > Lactobacillus)
Genes are placed on KEGG's reference pathway by orthology. The organism may not use every step.
Class: Metabolism > Lipid metabolism

[Reactions]
  3-Oxohexanoyl-CoA <=> Butanoyl-CoA + Acetyl-CoA. Acetyl-CoA + Butanoyl-CoA <=> CoA + 3-Oxohexanoyl-CoA (R01177, EC 2.3.1.9). Catalysed by acetyl-CoA C-acetyltransferase: lhe_0590.
  Acetoacetyl-CoA <=> Acetyl-CoA. 2 Acetyl-CoA <=> CoA + Acetoacetyl-CoA (R00238, EC 2.3.1.9). Catalysed by acetyl-CoA C-acetyltransferase: lhe_0590.
  Primary alcohol <=> Aldehyde. Primary alcohol + NAD+ <=> Aldehyde + NADH + H+ (R00623, EC 1.1.1.1). Catalysed by acetaldehyde dehydrogenase / alcohol dehydrogenase: lhe_0498.

[Compounds on the reference map, across all species]
CoA; Acetyl-CoA; Aldehyde; Butanoyl-CoA; Palmitoyl-CoA; Fatty acid; Primary alcohol; Acyl-carrier protein; Hexadecanoic acid; Acetoacetyl-CoA; Reduced rubredoxin; Oxidized rubredoxin; Glutarate; Hexadecanal; Glutaryl-CoA; Long-chain fatty acid; 1-Hexadecanol; Crotonoyl-CoA; (S)-3-Hydroxybutanoyl-CoA; Alkane; Lauroyl-CoA; Octanoyl-CoA; Tetradecanoyl-CoA; L-Palmitoylcarnitine; 2-trans-Dodecenoyl-CoA; omega-Hydroxy fatty acid; (R)-3-Hydroxybutanoyl-CoA; alpha-Hydroxy fatty acid; (S)-3-Hydroxyhexadecanoyl-CoA; 3-Oxopalmitoyl-CoA; (S)-3-Hydroxytetradecanoyl-CoA; 3-Oxotetradecanoyl-CoA; (S)-3-Hydroxydodecanoyl-CoA; 3-Oxododecanoyl-CoA; (S)-Hydroxydecanoyl-CoA; 3-Oxodecanoyl-CoA; (S)-3-Hydroxyoctanoyl-CoA; 3-Oxooctanoyl-CoA; (S)-Hydroxyhexanoyl-CoA; 3-Oxohexanoyl-CoA; Hexanoyl-CoA; trans-Hex-2-enoyl-CoA; trans-Hexadec-2-enoyl-CoA; trans-Tetradec-2-enoyl-CoA; Decanoyl-CoA; trans-Dec-2-enoyl-CoA; trans-Oct-2-enoyl-CoA; trans,cis-Lauro-2,6-dienoyl-CoA; cis,cis-3,6-Dodecadienoyl-CoA; Long-chain acyl-[acyl-carrier protein]

[Related pathways]
  Fatty acid biosynthesis; Glycerolipid metabolism; Glyoxylate and dicarboxylate metabolism; Butanoate metabolism
